Clusters of the STRING functional association network
Organism: Cricetulus griseus

Mixed, incl. Glycoside hydrolase, family 22, lysozyme, and Tubby, C-terminal, conserved site: I79_002298, Lyz, Tmem192, Sh2d3a, Bpifb4, I79_013342, Pcp4l1, Spaca5, I79_015822, Tulp1, I79_018949, I79_021600, I79_023421, I79_023978, Mpeg1, I79_024830, I79_025458
Tubby, C-terminal, conserved site, and Erythrocytes take up oxygen and release carbon dioxide: Sh2d3a, Tulp1, I79_018949, I79_023421, I79_024830
Mixed, incl. BPI/LBP/CETP C-terminal domain, and Tetratricopeptide repeat 1: I79_002298, Tmem192, Bpifb4, Pcp4l1, I79_021600
ncRNA polyadenylation, and Nucleotidyltransferase Trf4-like: I79_000246, I79_005612, Tent4a, Zcchc7, I79_011905
Mixed, incl. ANK repeat, and Multifunctional anion exchangers: CgPICR_005331, I79_000064, I79_002219, Ppp1r27, Ppp1r16b, I79_003026, Ankk1, Ankrd34a, Gabpb2, Cirbp, Tex14, I79_011842, I79_011845, I79_013531, I79_013533, I79_013541, I79_013637, I79_013918, I79_014045, I79_014077, Slc26a11, Tlcd3a, I79_014354, I79_014550, I79_014767, Cfap157, Arhgef25, I79_015223, I79_016638, Tceanc, I79_017503, Ankrd37, Ankrd65, I79_018455, CUNH11orf24, Kank3, I79_018944, I79_019486, Ankrd53, I79_021562, Znf667, I79_022103, Znf704, I79_022791, Proca1, I79_024821, I79_024997, I79_025212, I79_025488, Ppp1r16a, I79_026151
ANK repeat, and UPF0606 protein KIAA1549: CgPICR_005331, I79_000064, Ppp1r27, Ppp1r16b, I79_003026, Ankk1, Ankrd34a, Gabpb2, Cirbp, I79_011842, I79_013531, I79_013533, I79_013637, I79_013918, I79_014045, I79_014077, Tlcd3a, I79_014354, I79_014550, I79_014767, I79_015223, Ankrd37, Ankrd65, CUNH11orf24, Kank3, I79_019486, Ankrd53, I79_024821, I79_024997, Ppp1r16a
ANK repeat: CgPICR_005331, Ppp1r27, Ppp1r16b, Ankk1, Ankrd34a, Gabpb2, Cirbp, I79_011842, I79_013531, I79_013533, I79_013918, I79_014045, I79_014077, Tlcd3a, I79_014550, I79_014767, I79_015223, Ankrd37, Ankrd65, Kank3, I79_019486, Ankrd53, I79_024821, I79_024997, Ppp1r16a
ANK repeat: CgPICR_005331, Ppp1r27, Ankk1, I79_011842, I79_013531, I79_013533, I79_013918, I79_014045, I79_014077, I79_014767, I79_015223, Ankrd37, Ankrd65, Kank3, I79_019486, Ankrd53, I79_024821, I79_024997, Ppp1r16a
ANK repeat: CgPICR_005331, Ppp1r27, I79_013533, I79_013918, I79_014045, I79_014077, I79_014767, I79_015223, Ankrd65, Kank3, I79_019486, Ankrd53, I79_024821, I79_024997
Mixed, incl. Regulation of mitotic cytokinesis, and Negative regulation of multicellular organism growth: Ppp1r27, I79_013533, I79_014077, Ankrd65, Ankrd53, I79_024997
Mixed, incl. KN motif and ankyrin repeat domain-containing protein 1-4, and Cholangiocyte proliferation: I79_013918, I79_014767, I79_015223, Kank3, I79_019486, I79_024821
Mixed, incl. Multifunctional anion exchangers, and Chlorophyll binding: I79_002219, Tex14, I79_011845, I79_013541, Slc26a11, Arhgef25, I79_016638, I79_017503, I79_018455, I79_018944, Znf667, I79_022103, Znf704, I79_022791, Proca1, I79_025212, I79_025488, I79_026151
Mixed, incl. Multifunctional anion exchangers, and Chlorophyll binding: I79_002219, Tex14, I79_011845, Slc26a11, Arhgef25, I79_016638, I79_018944, Znf667, Znf704, Proca1, I79_025212
Mixed, incl. Chlorophyll binding, and Response to methyl methanesulfonate: I79_002219, Arhgef25, I79_016638, Proca1, I79_025212
Mixed, incl. Neuralized, and Mind bomb, SH3 repeat domain: C4H21orf91, I79_007126, I79_008221, I79_009702, I79_011230, Cped1, I79_015069, I79_019685, Slc25a21, I79_020827, I79_023908
Mixed, incl. Domain in neuralized proteins, and Alpha-ketoglutarate transmembrane transporter activity: C4H21orf91, Cped1, I79_015069, Slc25a21, I79_020827
Mixed, incl. Zinc finger, MYM-type, and DNA integration: Cggbp1, Harbi1, Rag2, Tmem232, Zmym2, I79_007175, I79_009724, Cdca7l, Sp4, I79_010700, Fkbp9, Gin1, I79_019489, Zmym3
Mixed, incl. Zinc finger, MYM-type, and B cell lineage commitment: Harbi1, Rag2, Tmem232, Zmym2, I79_007175, Fkbp9, I79_019489, Zmym3
Carbonic anhydrase, alpha-class, and Cholinesterase: Ca12, Slc4a2, I79_009061, Ca9, Ca11, Bche
Mixed, incl. Single-minded, C-terminal, and Centrosome-associated N terminus: Fam110b, Msantd4, Ankrd49, Xkr4, Sim2
Mixed, incl. Hypoxia induced protein, domain, and EMI domain: Zbtb4, Higd1b, Megf9, Dlk2, Tmem141, I79_024292
TILa domain, and Emopamil-binding protein: Pter, Ebp, Sc5d, Tectb, I79_020730
Protein-protein interactions at synapses, and Zonula adherens assembly: I79_000592, Meltf, Grin2c, I79_001764, Grin2a, Dlg5, Dlgap4, I79_002759, Dlg4, Dlgap2, Mpp6, I79_005659, I79_005779, Nrxn3, I79_005926, I79_007169, Dlgap3, I79_007313, Nlgn1, Grin3b, Lrfn1, Grin3a, Grin2b, Mpp2, Nrxn1, H671_3g8666, I79_012960, I79_012961, I79_013795, Apba3, I79_014278, I79_014588, Mpp1, Lin7a, Lin7b, Dlg3, Lrfn2, I79_018465, I79_018593, I79_018763, Lin7c, Nrxn2, Nlgn3, I79_019973, I79_020515, Grin2d, I79_021364, I79_021445, I79_021447, I79_021448, I79_022205, I79_022712, I79_023172, I79_023173, I79_023397, I79_024446, I79_024447, I79_025180, I79_025450
Neurexins and neuroligins, and NMDA selective glutamate receptor complex: I79_000592, Meltf, Grin2c, I79_001764, Grin2a, Dlg5, Dlgap4, I79_002759, Dlg4, Dlgap2, Mpp6, I79_005659, I79_005779, Nrxn3, I79_005926, I79_007169, Dlgap3, I79_007313, Nlgn1, Grin3b, Lrfn1, Grin3a, Grin2b, Mpp2, Nrxn1, H671_3g8666, I79_012960, I79_012961, I79_013795, Apba3, I79_014278, I79_014588, Mpp1, Lin7a, Lin7b, Dlg3, Lrfn2, I79_018465, Lin7c, Nrxn2, Nlgn3, I79_019973, I79_020515, Grin2d, I79_021364, I79_021445, I79_021448, I79_022712, I79_023172, I79_023173, I79_023397, I79_024447, I79_025180, I79_025450
Neurexins and neuroligins, and NMDA selective glutamate receptor complex: Meltf, Grin2c, I79_001764, Grin2a, Dlg5, Dlgap4, I79_002759, Dlg4, Dlgap2, I79_005659, I79_005779, Nrxn3, I79_005926, I79_007169, Dlgap3, I79_007313, Nlgn1, Grin3b, Lrfn1, Grin3a, Grin2b, Nrxn1, I79_012960, I79_012961, I79_014278, I79_014588, Dlg3, Lrfn2, I79_018465, Nrxn2, Nlgn3, I79_020515, Grin2d, I79_022712, I79_023172, I79_023173
Neurexins and neuroligins: Meltf, Dlgap4, I79_002759, Dlgap2, I79_005659, I79_005779, Nrxn3, I79_005926, I79_007169, Dlgap3, I79_007313, Nlgn1, Nrxn1, I79_012960, I79_012961, I79_014278, I79_018465, Nrxn2, Nlgn3, I79_020515, I79_023172, I79_023173
SAPAP family, and Synaptic receptor adaptor activity: Meltf, Dlgap4, Dlgap2, I79_007169, Dlgap3, I79_012960, I79_012961, I79_014278, I79_018465, I79_020515, I79_023172, I79_023173
SAPAP family, and Regulation of grooming behavior: Dlgap2, I79_007169, Dlgap3, I79_023172, I79_023173
Postsynaptic density protein 95 clustering, and Syndecan/Neurexin domain: I79_002759, I79_005659, I79_005779, Nrxn3, I79_005926, I79_007313, Nlgn1, Nrxn1, Nrxn2, Nlgn3
Neuroligin, and Neuroligin family protein binding: I79_002759, Nrxn3, Nlgn1, Nrxn2, Nlgn3
Cell-cell adhesion involved in synapse maturation, and Syndecan/Neurexin domain: I79_005659, I79_005779, I79_005926, I79_007313, Nrxn1
NMDA glutamate receptor activity, and PDZ-associated domain of NMDA receptors: Grin2c, I79_001764, Grin2a, Dlg5, Dlg4, Grin3b, Grin3a, Grin2b, Dlg3, Grin2d, I79_022712
Glutamate-gated calcium ion channel activity: Grin2c, I79_001764, Grin2b, Grin2d, I79_022712
L27 domain, C-terminal, and Zonula adherens assembly: I79_000592, Mpp6, Mpp2, H671_3g8666, I79_013795, Apba3, Mpp1, Lin7a, Lin7b, Lin7c, I79_019973, I79_021364, I79_021445, I79_023397, I79_024447, I79_025450
Mixed, incl. L27 domain, C-terminal, and Guanylate kinase: I79_000592, Mpp6, Mpp2, H671_3g8666, I79_013795, Apba3, Mpp1, Lin7a, Lin7b, Lin7c, I79_023397
Protein lin-7, and Guanylate kinase, conserved site: I79_000592, H671_3g8666, Mpp1, Lin7a, Lin7c, I79_023397
Mixed, incl. Tight junction interactions, and Apical cortex: Llgl2, Llgl1, I79_003020, I79_003205, Mpp5, Slc16a12, Rhoj, Armcx1, Ankrd33b, I79_007441, I79_008261, Pard6b, Prkci, I79_011203, I79_011565, Crb1, I79_011762, Numb, I79_015696, I79_016304, Mpdz, Pard6a, I79_017397, I79_017398, I79_017912, I79_018671, Gpsm1, I79_019583, I79_020409, Frmpd4, Gpsm2, I79_025067
Mixed, incl. Tight junction interactions, and Myelin sheath abaxonal region: Llgl2, Llgl1, I79_003020, I79_003205, Mpp5, Rhoj, I79_007441, I79_008261, Pard6b, Prkci, I79_011203, I79_011565, Crb1, I79_011762, Numb, I79_015696, I79_016304, Mpdz, Pard6a, I79_017397, I79_017398, I79_019583
tRNA Aminoacylation: Iars2, I79_000086, Pars2, Ola1, Aimp2, Rars1, QRSL1, Fars2, Dars2, Dars1, Tars2, Tars3, I79_005538, I79_006578, Yars1, AARS, Farsa, Eef1e1, Lars1, I79_010044, Tars1, Wars1, Sars2, I79_010764, I79_010870, Mars2, Iars1, Vars2, Ptrh1, Mars1, Lars2, Hars1, I79_018640, Hars2, Wars2, Qars1, I79_020912, Farsb, GATB, I79_022296, AARS-2, Lrrc47, Tmem179b, Ears2, I79_024746, I79_025202, I79_025809, SARS1
Mixed, incl. PAR polarity complex, and Myelin sheath abaxonal region: Llgl2, Llgl1, I79_003020, Rhoj, I79_008261, Pard6b, Prkci, I79_011203, I79_015696, Pard6a, I79_017397, I79_017398
